One subsystem of EMBL GEMs Williamsia sterculiae CPCC 203464, a genome-scale metabolic model of Williamsia sterculiae CPCC 203464: 3 reactions and 4 genes.
The model file names no subsystems; reactions are grouped by the subsystem or pathway that their identifiers have in BiGG, VMH, KEGG or MetaCyc, so a group may be only a fragment of its pathway.

1. Alcohol dehydrogenase  glycerol  NADP, EC 1.1.1.72
   D-Glyceraldehyde + H+ + NADPH => Glycerol + NADP+  (cytosol)
   Genes: WP_076478339.1

2. Dihydroxyacetone kinase, EC 2.7.1.29
   ATP + Dihydroxyacetone => ADP + Dihydroxyacetone phosphate + H+  (cytosol)
   Genes: WP_083709550.1

3. D-Glyceraldehyde dehydrogenase, EC 1.2.1.3
   D-Glyceraldehyde + H2O + NAD+ => (R)-Glycerate + 2 H+ + NADH  (cytosol)
   Genes: WP_076476644.1 or WP_076482575.1

Subsystem: Glycerolipid metabolism